Organism: Homo sapiens

Components:
GGT5 (Glutathione hydrolase 5 proenzyme, UniProt P36269)
SLC1A4 (Neutral amino acid transporter A, UniProt P43007)
MVK (Mevalonate kinase, UniProt Q03426)
SPACA4 (Sperm acrosome membrane-associated protein 4, UniProt Q8TDM5)
EPSTI1 (Epithelial-stromal interaction protein 1, UniProt Q96J88)
TRNT1 (CCA tRNA nucleotidyltransferase 1, mitochondrial, UniProt Q96Q11)
LEF1 (Lymphoid enhancer-binding factor 1, UniProt Q9UJU2)

hu.MAP: huMAP3_12818.1
Evidence: machine learning method evidence used in automatic assertion (ECO:0008004)

Complex: Predicted complex EPSTI1-GGT5-LEF1-MVK and others
Complex Portal accession: CPX-18411